L-arginine degradation via ADI pathway in Amycolatopsis tolypomycina

Class: Amino-acid degradation. Proteins placed by automatic annotation (unreviewed entries).

Sub-pathway: carbamoyl phosphate from L-arginine
Step 1 of 2: arginine deiminase (EC 3.5.3.6). Genes: arcA (SAMN04489727_1613, A0A1H4J9I9)
  L-arginine + H2O = L-citrulline + NH4(+) [RHEA:19597]
